# Hormone signaling - Eptesicus fuscus (big brown bat)
KEGG pathway efus04081
Organism: Eptesicus fuscus (big brown bat) (Eukaryotes > Animals > Mammals > Chiroptera)
The steps and any description are KEGG's general ones. This genome's genes are matched to them by orthology.
Class: Environmental Information Processing > Signaling molecules and interaction

Interactions and regulation (reference wiring, genes placed by orthology)
  Key: -> activation, -| inhibition, => induced expression, =| repressed expression, --- binding, -+- dissociation, ..> indirect effect, -/- lost interaction, ... state change.
  TRH -> TRHR
  TRHR -> GNA11 group (GNA11, GNA14, GNA15, GNB1, GNB2, GNB3, GNB4, GNB5, GNG2, GNG3, GNG4, GNG5, GNG7, GNG8, GNG10, GNG12, GNG14, GNG13, GNGT2, 129147180 [GNAQ], 103286474 [GNG5], 103292609 [GNG5], 103297851 [GNG5], 103299657 [GNG5], 129150929 [GNG5], 103292756 [GNG11], 114234933 [GNGT1])
  GNA11 group -> PLCB1 group (PLCB1, PLCB4, PLCB2, PLCB3)
  NPPA -> NPR1; NPR3
  NPR1 -> 3',5'-Cyclic GMP
  3',5'-Cyclic GMP -> PRKG1/PRKG2
  NPR3 -> GNAI3 group (GNAI3, GNAI1, GNAI2, GNAO1, GNB1, GNB2, GNB3, GNB4, GNB5, GNG2, GNG3, GNG4, GNG5, GNG7, GNG8, GNG10, GNG12, GNG14, GNG13, GNGT2, 103286474 [GNG5], 103292609 [GNG5], 103297851 [GNG5], 103299657 [GNG5], 129150929 [GNG5], 103292756 [GNG11], 114234933 [GNGT1])
  GNAI3 group -| ADCY1 group (ADCY1, ADCY2, ADCY3, ADCY4, ADCY5, ADCY6, ADCY7, ADCY8, ADCY9)
  ADCY1 group -> 3',5'-Cyclic AMP
  3',5'-Cyclic AMP -> PRKACB/PRKACA
  Urodilatin -> NPR3; NPR1
  GHRH -> GHRHR
  GHRHR -> GNAS group (GNAS, GNB1, GNB2, GNB3, GNB4, GNB5, GNG2, GNG3, GNG4, GNG5, GNG7, GNG8, GNG10, GNG12, GNG14, GNG13, GNGT2, 103285922 [GNAS], 103286474 [GNG5], 103292609 [GNG5], 103297851 [GNG5], 103299657 [GNG5], 129150929 [GNG5], 103292756 [GNG11], 114234933 [GNGT1])
  GNAS group -> ADCY1 group
  SST -> SSTR1 group (SSTR1, SSTR2, SSTR3, SSTR5)
  SSTR1 group -> GNAI3 group
  GNRH1/103285836 [GNRH] -> GNRHR
  GNRHR -> GNA11 group; GNAS group
  CRH group (CRH, UCN, UCN3, UCN2) -> CRHR1/CRHR2
  CRHR1/CRHR2 -> GNA11 group; GNAI3 group; GNAS group
  NPPB -> NPR1; NPR3
  NPPC -> NPR2; NPR3
  NPR2 -> 3',5'-Cyclic GMP
  L-Noradrenaline/L-Adrenaline -> ADRA1A/ADRA1B/ADRA1D; ADRA2A/ADRA2B/ADRA2C; ADRB1/ADRB2/ADRB3
  ADRB1/ADRB2/ADRB3 -> GNAS group; GNAI3 group
  ADRA2A/ADRA2B/ADRA2C -> GNAI3 group
  ADRA1A/ADRA1B/ADRA1D -> GNA11 group
  HCRT -> HCRTR1/HCRTR2
  HCRTR1/HCRTR2 -> GNA11 group; GNAS group
  PRLH -> PRLHR
  PRLHR -> GNA11 group; GNAI3 group
  AGT -> AGTR1; AGTR2
  AGTR2 -> GNAI3 group
  GNAI3 group -> NOS1
  AGTR1 -> GNA11 group
  HAMP -| SLC40A1
  Dopamine -> DRD1/DRD5; DRD2/DRD3/DRD4; the complex of DRD1 + DRD2
  DRD2/DRD3/DRD4 -> GNAI3 group
  DRD1/DRD5 -> GNAS group
  DRD1 -> GNA11 group
  DRD1 --- DRD2
  PMCH -> MCHR1/MCHR2
  MCHR1/MCHR2 -> GNA11 group; GNAI3 group
  OXT -> OXTR
  OXTR -> GNA11 group
  AVP -> AVPR1A/AVPR1B; AVPR2
  AVPR2 -> GNA11 group
  AVPR1A/AVPR1B -> GNAS group
  IGF1/IGF2 -> IGF1R
  IGF1R -> IRS1/IRS2/IRS4
  IRS1/IRS2/IRS4 -> PIK3CA group (PIK3CA, PIK3CD, PIK3CB, PIK3R3, PIK3R2, PIK3R1)
  INS -> INSR
  INSR -> IRS1/IRS2/IRS4
  GCG -> GCGR
  GCGR -> GNAS group; GNA11 group
  PENK/PDYN/PNOC -> OPRD1 group (OPRD1, OPRK1, OPRM1, OPRL1)
  OPRD1 group -> GNA11 group; GNAI3 group
  TSHB/CGA -> 129148939 [TSHR]
  129148939 [TSHR] -> GNAS group; GNA11 group
  103293247 [GH] -> GHR
  GHR -> JAK2
  JAK2 -> STAT5B/103293234 [STAT5A]
  beta-Endorphin -> OPRD1 group
  EPO -> EPOR
  EPOR -> JAK2
  GHRL -> GHSR
  GHSR -> GNAS group; GNA11 group
  CALCR/RAMP1/RAMP2 -> GNAS group
  FSHB/CGA -> FSHR
  FSHR -> GNAS group
  3',5'-Cyclic AMP -> RAPGEF3/RAPGEF4
  LHB/CGA -> LHCGR
  LHCGR -> GNAS group; GNA11 group
  alpha-Melanotropin/beta-Melanotropin/gamma-Melanotropin -> MC1R group (MC1R, MC2R, MC3R, MC4R, MC5R)
  MC1R group -> GNAS group; GNAI3 group; GNA11 group
  Corticotropin -> MC1R group
  GAST -> CCKBR
  CCKBR -> GNA11 group; GNA12 group (GNA12, GNA13, GNB1, GNB2, GNB3, GNB4, GNB5, GNG2, GNG3, GNG4, GNG5, GNG7, GNG8, GNG10, GNG12, GNG14, GNG13, GNGT2, 103286474 [GNG5], 103292609 [GNG5], 103297851 [GNG5], 103299657 [GNG5], 129150929 [GNG5], 103292756 [GNG11], 114234933 [GNGT1])
  GNA12 group -> RHOA/103295254 [RHOA]
  GUCA2A/GUCA2B -> GUCY2C
  GUCY2C -> 3',5'-Cyclic GMP
  CCK -> CCKAR/CCKBR
  CCKAR/CCKBR -> GNA11 group; GNA12 group
  GIP -> GIPR
  GIPR -> GNAS group
  PRL -> PRLR
  PRLR -> JAK2
  JAK2 -> STAT3/STAT5B/103293234 [STAT5A]
  Triiodothyronine -> THRA/THRB
  103301579 [VIP]/129150648 [VIP] -> VIPR1/VIPR2
  VIPR1/VIPR2 -> GNAS group; GNAI3 group; GNA11 group
  Glucagon-like peptide 1 -> GLP1R
  GLP1R -> GNAS group; GNA11 group
  103294601 [CALC]/103294673 [CALC] -> CALCR
  CALCR -> GNAS group; GNAI3 group; GNA11 group
  Triiodothyronine -> ITGAV/ITGB3
  ITGAV/ITGB3 -> PLCB1 group; SRC
  Thyroxine -> ITGAV/ITGB3
  Calcitonin gene-related peptide 1/Calcitonin gene-related peptide 2 -> CALCR
  MLN -> MLNR
  AMH -> AMHR2
  AMHR2 -> SMAD1/SMAD5/SMAD9
  AMHR2 --- ACVR1/BMPR1A/BMPR1B
  SMAD1/SMAD5/SMAD9 -> SMAD4
  Estradiol-17beta -> ESR1/ESR2; GPER1
  GPER1 -> GNAS group
  ESR1/ESR2 -> SRC
  SRC -> PIK3CA group
  103294607 [PTH]/129151190 [PTH]/129151191 [PTH] -> PTH1R
  PTH1R -> GNA11 group; GNAS group
  PTHLH -> PTH1R
  ADIPOQ -> ADIPOR2/ADIPOR1/103302877 [ADIPOR]
  ADIPOR2/ADIPOR1/103302877 [ADIPOR] -> APPL1
  APPL1 -> STK11
  LEP -> LEPR
  LEPR -> JAK2
  THPO -> MPL
  MPL -> JAK2

Genes
  PIK3CA (103286747): phosphatidylinositol 4,5-bisphosphate 3-kinase catalytic subunit alpha isoform [K00922; EC 2.7.1.153]
  PIK3CD (103295411): phosphatidylinositol 4,5-bisphosphate 3-kinase catalytic subunit delta isoform isoform X1 [K00922; EC 2.7.1.153]
  PIK3CB (103296140): phosphatidylinositol 4,5-bisphosphate 3-kinase catalytic subunit beta isoform isoform X1 [K00922; EC 2.7.1.153]
  DIO1 (103284001): type I iodothyronine deiodinase isoform X1 [K01562; EC 1.21.99.4]
  PIK3R3 (103294784): phosphatidylinositol 3-kinase regulatory subunit gamma [K02649]
  PIK3R2 (103299551): phosphatidylinositol 3-kinase regulatory subunit beta [K02649]
  PIK3R1 (103305161): phosphatidylinositol 3-kinase regulatory subunit alpha isoform X1 [K02649]
  ADRA1A (103295046): alpha-1A adrenergic receptor [K04135]
  ADRA1B (103291596): alpha-1B adrenergic receptor [K04136]
  ADRA1D (103285844): alpha-1D adrenergic receptor [K04137]
  ADRA2A (103288662): alpha-2A adrenergic receptor [K04138]
  ADRA2B (103303586): alpha-2B adrenergic receptor [K04139]
  ADRA2C (103294559): alpha-2C adrenergic receptor [K04140]
  ADRB1 (103288665): beta-1 adrenergic receptor [K04141]
  ADRB2 (103295729): beta-2 adrenergic receptor [K04142]
  ADRB3 (103290264): beta-3 adrenergic receptor [K04143]
  DRD1 (103291538): D(1A) dopamine receptor [K04144]
  DRD2 (103293788): D(2) dopamine receptor isoform X2 [K04145]
  DRD3 (103290699): D(3) dopamine receptor isoform X1 [K04146]
  DRD4 (129151286): D(4) dopamine receptor [K04147]
  AGTR1 (103302014): type-1 angiotensin II receptor [K04166]
  AGTR2 (103303183): type-2 angiotensin II receptor [K04167]
  CCKAR (103284886): cholecystokinin receptor type A [K04194]
  CCKBR (103302797): gastrin/cholecystokinin type B receptor isoform X1 [K04195]
  MC1R (103284664): melanocyte-stimulating hormone receptor [K04199]
  MC2R (103302485): adrenocorticotropic hormone receptor [K04200]
  MC3R (103285763): melanocortin receptor 3 [K04201]
  MC4R (103293275): melanocortin receptor 4 [K04202]
  MC5R (103304441): melanocortin receptor 5 isoform X1 [K04203]
  OPRD1 (103291866): delta-type opioid receptor [K04213]
  OPRK1 (103287638): kappa-type opioid receptor [K04214]
  OPRM1 (103297947): mu-type opioid receptor [K04215]
  OPRL1 (103300269): nociceptin receptor isoform X1 [K04216]
  SSTR1 (103294032): somatostatin receptor type 1 [K04217]
  SSTR2 (103299418): somatostatin receptor type 2 [K04218]
  SSTR3 (103288893): somatostatin receptor type 3 [K04219]
  SSTR5 (103300747): somatostatin receptor type 5 [K04221]
  AVPR1A (103292491): vasopressin V1a receptor [K04226]
  AVPR1B (103297484): vasopressin V1b receptor [K04227]
  AVPR2 (103302218): vasopressin V2 receptor isoform X2 [K04228]
  OXTR (103295274): oxytocin receptor [K04229]
  HCRTR1 (103300155): orexin/Hypocretin receptor type 1 [K04238]
  HCRTR2 (103294821): orexin receptor type 2 [K04239]
  GPER1 (103299211): G-protein coupled estrogen receptor 1 [K04246]
  FSHR (103305404): follicle-stimulating hormone receptor [K04247]
  LHCGR (103305406): lutropin-choriogonadotropic hormone receptor isoform X1 [K04248]
  129148939: thyrotropin receptor-like [K04249]
  GNRHR (103301727): gonadotropin-releasing hormone receptor [K04280]
  TRHR (103287675): thyrotropin-releasing hormone receptor [K04282]
  GHSR (103286810): growth hormone secretagogue receptor type 1 [K04284]
  PRLHR (103288595): prolactin-releasing peptide receptor [K04314]
  MCHR1 (103288838): melanin-concentrating hormone receptor 1 [K04320]
  PRKACB (103284158): cAMP-dependent protein kinase catalytic subunit beta [K04345; EC 2.7.11.11]
  PRKACA (103300989): cAMP-dependent protein kinase catalytic subunit alpha isoform X2 [K04345; EC 2.7.11.11]
  GNA12 (103299196): guanine nucleotide-binding protein subunit alpha-12 [K04346]
  GNG12 (103284108): guanine nucleotide-binding protein G(I)/G(S)/G(O) subunit gamma-12 [K04347]
  GNG14 (103301022): putative guanine nucleotide-binding protein G(I)/G(S)/G(O) subunit gamma-14 [K04347]
  RAPGEF4 (103283310): rap guanine nucleotide exchange factor 4 isoform X1 [K04351]
  JAK2 (103289149): tyrosine-protein kinase JAK2 isoform X2 [K04447; EC 2.7.10.2]
  SMAD4 (103292171): mothers against decapentaplegic homolog 4 isoform X1 [K04501]
  103295254: transforming protein RhoA-like [K04513]
  RHOA (103298865): transforming protein RhoA [K04513]
  INS (103303257): insulin [K04526]
  INSR (103295001): insulin receptor isoform X1 [K04527; EC 2.7.10.1]
  GNAO1 (103295848): guanine nucleotide-binding protein G(o) subunit alpha isoform X3 [K04534]
  GNB1 (103295279): guanine nucleotide-binding protein G(I)/G(S)/G(T) subunit beta-1 isoform X3 [K04536]
  GNB2 (103285992): guanine nucleotide-binding protein G(I)/G(S)/G(T) subunit beta-2 [K04537]
  GNB4 (103286752): guanine nucleotide-binding protein subunit beta-4 isoform X1 [K04538]
  GNB5 (103287561): guanine nucleotide-binding protein subunit beta-5 [K04539]
  GNG3 (103303734): guanine nucleotide-binding protein G(I)/G(S)/G(O) subunit gamma-3 isoform X1 [K04540]
  GNG4 (103293513): guanine nucleotide-binding protein G(I)/G(S)/G(O) subunit gamma-4 [K04541]
  GNG5 (103284162): guanine nucleotide-binding protein G(I)/G(S)/G(O) subunit gamma-5 [K04542]
  103286474: guanine nucleotide-binding protein G(I)/G(S)/G(O) subunit gamma-5-like [K04542]
  103292609: guanine nucleotide-binding protein G(I)/G(S)/G(O) subunit gamma-5-like [K04542]
  103297851: guanine nucleotide-binding protein G(I)/G(S)/G(O) subunit gamma-5-like [K04542]
  103299657: guanine nucleotide-binding protein G(I)/G(S)/G(O) subunit gamma-5-like [K04542]
  129150929: guanine nucleotide-binding protein G(I)/G(S)/G(O) subunit gamma-5-like [K04542]
  GNG7 (103294263): guanine nucleotide-binding protein G(I)/G(S)/G(O) subunit gamma-7 [K04543]
  GNG8 (114227350): guanine nucleotide-binding protein G(I)/G(S)/G(O) subunit gamma-8 [K04544]
  GNG10 (103286557): guanine nucleotide-binding protein G(I)/G(S)/G(O) subunit gamma-10 [K04545]
  103292756: guanine nucleotide-binding protein G(I)/G(S)/G(O) subunit gamma-11 [K04546]
  GNG13 (103300750): guanine nucleotide-binding protein G(I)/G(S)/G(O) subunit gamma-13 [K04547]
  114234933: guanine nucleotide-binding protein G(T) subunit gamma-T1-like [K04548]
  GNGT2 (103297082): guanine nucleotide-binding protein G(I)/G(S)/G(O) subunit gamma-T2 [K04549]
  CALCR (103292778): calcitonin receptor [K04576]
  CRHR1 (103293166): corticotropin-releasing factor receptor 1 [K04578]
  CRHR2 (103291508): corticotropin-releasing factor receptor 2 isoform X1 [K04579]
  GIPR (103301433): gastric inhibitory polypeptide receptor [K04580]
  GLP1R (103295558): glucagon-like peptide 1 receptor [K04581]
  GCGR (103298351): glucagon receptor [K04583]
  GHRHR (103291480): growth hormone-releasing hormone receptor [K04584]
  PTH1R (103299157): parathyroid hormone/parathyroid hormone-related peptide receptor [K04585]
  VIPR1 (103297895): vasoactive intestinal polypeptide receptor 1 [K04589]
  VIPR2 (103299616): vasoactive intestinal polypeptide receptor 2 isoform X1 [K04590]
  GNAI3 (103291154): guanine nucleotide-binding protein G(i) subunit alpha-3 [K04630]
  GNAI1 (103293295): guanine nucleotide-binding protein G(i) subunit alpha-1 isoform X1 [K04630]
  GNAI2 (103298642): guanine nucleotide-binding protein G(i) subunit alpha-2 [K04630]
  GNAS (103285782): guanine nucleotide-binding protein G(s) subunit alpha isoform X4 [K04632]
  103285922: neuroendocrine secretory protein 55-like [K04632]
  129147180: guanine nucleotide-binding protein G(q) subunit alpha [K04634]
  GNA11 (103294255): guanine nucleotide-binding protein subunit alpha-11 isoform X1 [K04635]
  GNA14 (103286515): guanine nucleotide-binding protein subunit alpha-14 [K04636]
  GNA15 (103294254): guanine nucleotide-binding protein subunit alpha-15 isoform X3 [K04637]
  GNA13 (103293115): guanine nucleotide-binding protein subunit alpha-13 [K04639]
  AMH (103294271): muellerian-inhibiting factor [K04665]
  AMHR2 (103285556): anti-Muellerian hormone type-2 receptor isoform X1 [K04672; EC 2.7.11.30]
  BMPR1A (103292812): bone morphogenetic protein receptor type-1A [K04673; EC 2.7.11.30]
  ACVR1 (103283391): activin receptor type-1 isoform X1 [K04675; EC 2.7.11.30]
  SMAD1 (103288175): mothers against decapentaplegic homolog 1 [K04676]
  STAT3 (103293093): signal transducer and activator of transcription 3 isoform X1 [K04692]
  MCHR2 (103296535): melanin-concentrating hormone receptor 2 [K05054]
  LEPR (103284097): leptin receptor [K05062]
  EPOR (103301161): erythropoietin receptor [K05079]
  GHR (103298830): growth hormone receptor isoform X1 [K05080]
  PRLR (103298098): prolactin receptor isoform X1 [K05081]
  MPL (103294919): thrombopoietin receptor [K05082]
  IGF1R (103301950): insulin-like growth factor 1 receptor [K05087; EC 2.7.10.1]
  CCK (103297917): cholecystokinin [K05226]
  POMC (103305549): pro-opiomelanocortin [K05228]
  PMCH (103288955): pro-MCH [K05229]
  SST (103295154): somatostatin [K05237]
  AVP (129150923): vasopressin-neurophysin 2-copeptin [K05242]
  OXT (103285624): oxytocin-neurophysin 1 [K05243]
  HCRT (103293236): hypocretin neuropeptide precursor [K05246]
  FSHB (103292694): follitropin subunit beta [K05250]
  TSHB (103291216): thyrotropin subunit beta [K05251]
  103285836: LOW QUALITY PROTEIN: progonadoliberin-2 [K05252]
  GNRH1 (103295055): progonadoliberin-1 [K05252]
  TRH (103295861): thyrotropin releasing hormone [K05253]
  GHRL (103295559): appetite-regulating hormone [K05254]
  CRH (103293970): corticoliberin isoform X2 [K05256]
  UCN3 (103298569): urocortin-3 [K05257]
  UCN2 (129152130): urocortin-2 [K05257]
  GIP (103297172): gastric inhibitory polypeptide [K05258]
  GCG (103283370): pro-glucagon [K05259]
  GHRH (103293406): somatoliberin isoform X2 [K05260]
  103294607: parathyroid hormone [K05261]
  129151190: parathyroid hormone-like [K05261]
  129151191: parathyroid hormone-like [K05261]
  103301579: VIP peptides [K05264]
  129150648: VIP peptides-like [K05264]
  MLN (103303039): promotilin [K05265]
  MLNR (103289738): motilin receptor [K05266]
  PRLH (114230438): LOW QUALITY PROTEIN: prolactin-releasing peptide [K05269]
  LEP (103297344): leptin [K05424]
  EPO (103285995): LOW QUALITY PROTEIN: erythropoietin [K05437]
  103293247: somatotropin [K05438]
  PRL (103290147): prolactin isoform X2 [K05439]
  IGF1 (103288953): insulin-like growth factor I isoform X1 [K05459]
  THRA (103288971): thyroid hormone receptor alpha [K05547]
  SRC (103293309): proto-oncogene tyrosine-protein kinase Src [K05704; EC 2.7.10.2]
  DRD5 (103294487): D(1B) dopamine receptor [K05840]
  PLCB1 (103285666): 1-phosphatidylinositol 4,5-bisphosphate phosphodiesterase beta-1 [K05858; EC 3.1.4.11]
  PLCB4 (103285667): 1-phosphatidylinositol 4,5-bisphosphate phosphodiesterase beta-4 [K05858; EC 3.1.4.11]
  PLCB2 (103287505): LOW QUALITY PROTEIN: 1-phosphatidylinositol 4,5-bisphosphate phosphodiesterase beta-2 [K05858; EC 3.1.4.11]
  PLCB3 (103302044): 1-phosphatidylinositol 4,5-bisphosphate phosphodiesterase beta-3 [K05858; EC 3.1.4.11]
  ITGAV (103290656): integrin alpha-V [K06487]
  ITGB3 (103293159): integrin beta-3 [K06493]
  THPO (103300654): thrombopoietin isoform X2 [K06854]
  IRS2 (103288306): insulin receptor substrate 2 isoform X4 [K07187]
  ADIPOQ (103295149): adiponectin [K07296]
  ADIPOR2 (103296721): adiponectin receptor protein 2 [K07297]
  103302877: adiponectin receptor [K07297]
  ADIPOR1 (103302927): adiponectin receptor protein 1 isoform X2 [K07297]
  STK11 (103294296): serine/threonine-protein kinase STK11 isoform X1 [K07298; EC 2.7.11.1]
  PRKG1 (103296371): cGMP-dependent protein kinase 1 isoform X1 [K07376; EC 2.7.11.12]
  GNB3 (103289027): guanine nucleotide-binding protein G(I)/G(S)/G(T) subunit beta-3 isoform X1 [K07825]
  GNG2 (103283745): guanine nucleotide-binding protein G(I)/G(S)/G(O) subunit gamma-2 [K07826]
  RAPGEF3 (103285230): rap guanine nucleotide exchange factor 3 isoform X1 [K08014]
  ADCY1 (103303616): adenylate cyclase type 1 [K08041; EC 4.6.1.1]
  ADCY2 (103305103): adenylate cyclase type 2 [K08042; EC 4.6.1.1]
  ADCY3 (103305553): adenylate cyclase type 3 [K08043; EC 4.6.1.1]
  ADCY4 (103301470): adenylate cyclase type 4 [K08044; EC 4.6.1.1]
  ADCY5 (103298761): adenylate cyclase type 5 [K08045; EC 4.6.1.1]
  ADCY6 (103285248): adenylate cyclase type 6 isoform X1 [K08046; EC 4.6.1.1]
  ADCY7 (103295862): adenylate cyclase type 7 [K08047; EC 4.6.1.1]
  ADCY8 (103302409): adenylate cyclase type 8 [K08048; EC 4.6.1.1]
  ADCY9 (103286155): adenylate cyclase type 9 isoform X1 [K08049; EC 4.6.1.1]
  SLC16A10 (103301900): MFS transporter, MCT family, solute carrier family 16 (monocarboxylic acid transporters), member 10 [K08187]
  SLC16A2 (103301878): MFS transporter, MCT family, solute carrier family 16 (monocarboxylic acid transporters), member 2 [K08231]
  THRB (103296987): thyroid hormone receptor beta [K08362]
  RAMP1 (103283228): receptor activity-modifying protein 1 [K08447]
  RAMP2 (103293231): receptor activity-modifying protein 2 [K08448]
  LHB (103297642): lutropin subunit beta [K08521]
  CGA (103290527): glycoprotein hormones alpha chain [K08522]
  ESR1 (103301582): estrogen receptor [K08550]
  ESR2 (103283663): estrogen receptor beta [K08551]
  APPL1 (103290405): DCC-interacting protein 13-alpha isoform X1 [K08733]
  SLCO1C1 (103285138): solute carrier organic anion transporter family, member 1C [K08747]
  AGT (103293490): angiotensinogen [K09821]
  103293234: signal transducer and activator of transcription 5A isoform X1 [K11223]
  STAT5B (103293235): signal transducer and activator of transcription 5B isoform X1 [K11224]
  GUCY2C (103285109): guanylyl cyclase C [K12320; EC 4.6.1.2]
  NPR1 (103298936): atrial natriuretic peptide receptor 1 [K12323; EC 4.6.1.2]
  NPR2 (103286438): atrial natriuretic peptide receptor 2 isoform X2 [K12324; EC 4.6.1.2]
  NPR3 (103298095): atrial natriuretic peptide clearance receptor [K12325]
  103294601: calcitonin gene-related peptide 1 [K12332]
  103294673: calcitonin gene-related peptide 2-like [K12332]
  NPPA (103295419): natriuretic peptides A [K12334]
  NPPB (103295420): natriuretic peptides B [K12335]
  NPPC (103283436): C-type natriuretic peptide [K12336]
  NOS1 (103287084): nitric oxide synthase, brain isoform X2 [K13240; EC 1.14.13.39]
  BMPR1B (103287841): bone morphogenetic protein receptor type-1B [K13578; EC 2.7.11.30]
  GAST (103289362): gastrin [K13768]
  IGF2 (103303256): insulin-like growth factor II [K13769]
  SLC40A1 (103290578): solute carrier family 40 (iron-regulated transporter), member 1 [K14685]
  HEPHL1 (103292932): ferroxidase HEPHL1 [K14735; EC 1.16.3.1]
  HEPH (103302451): hephaestin [K14735; EC 1.16.3.1]
  PDYN (103285610): proenkephalin-B isoform X2 [K15840]
  IRS1 (103289256): insulin receptor substrate 1 [K16172]
  SMAD5 (103286485): mothers against decapentaplegic homolog 5 [K16790]
  SMAD9 (103303301): mothers against decapentaplegic homolog 9 [K16791]
  IRS4 (103299461): insulin receptor substrate 4 [K17446]
  DIO2 (103292213): type II iodothyronine deiodinase isoform X2 [K17904; EC 1.21.99.4]
  PENK (103287622): proenkephalin-A [K18832]
  PRKG2 (103287900): cGMP-dependent protein kinase 2 isoform X1 [K19477; EC 2.7.11.12]
  PTHLH (103285172): parathyroid hormone-related protein [K22608]
  HAMP (103284498): hepcidin [K23106]
  UCN (103305518): urocortin [K23142]
  GUCA2A (103294850): guanylate cyclase activator 2 [K25556]
  GUCA2B (103294851): guanylate cyclase activator 2 [K25556]
  PNOC (103294340): prepronociceptin [K25696]
